Protein export - Planococcus antarcticus
KEGG pathway pana03060
Organism: Planococcus antarcticus (Prokaryotes > Bacteria > Bacilli > Planococcus)
Genes are placed on KEGG's reference pathway by orthology. The organism may not use every step.
Class: Genetic Information Processing > Folding, sorting and degradation

[Genes]
- BBH88_02285: preprotein translocase subunit SecY [K03076]
- BBH88_02505: preprotein translocase subunit SecE [K03073]
- BBH88_15495: preprotein translocase subunit SecG [K03075]
- BBH88_13780: protein translocase subunit SecDF [K12257]
- BBH88_13790: preprotein translocase subunit YajC [K03210]
- BBH88_00350: OxaA precursor [K03217]
- BBH88_03095: OxaA precursor [K03217]
- BBH88_08345: preprotein translocase subunit SecA [K03070; EC 7.4.2.8]
- BBH88_09525: signal recognition particle protein [K03106; EC 3.6.5.4]
- ffs (BBH88_02970): signal recognition particle sRNA large type [K01983]
- BBH88_09515: signal recognition particle-docking protein FtsY [K03110]
- BBH88_01040: arsenic-transporting ATPase [K01551; EC 7.3.2.7, 7.3.-.-]
- BBH88_12175: arsenical pump-driving ATPase [K01551; EC 7.3.2.7, 7.3.-.-]
- BBH88_00885: Sec-independent protein translocase TatA [K03116]
- BBH88_18435: Sec-independent protein translocase TatA [K03116]
- BBH88_00880: twin arginine-targeting protein translocase TatC [K03118]
- BBH88_18430: twin arginine-targeting protein translocase TatC [K03118]
- BBH88_05505: signal peptidase I [K03100; EC 3.4.21.89]
- BBH88_09555: signal peptidase I [K03100; EC 3.4.21.89]
- BBH88_09275: signal peptidase II [K03101; EC 3.4.23.36]
